MapMan bin: Solute transport > carrier-mediated transport > APC superfamily > SulP family > molybdate transporter (MOT)
Species: Zea mays
Database: MapMan bin assignment (PLAZA 5.0)
Identifier: 24.2.3.1.2
Parent bin: Solute transport > carrier-mediated transport > APC superfamily > SulP family

Genes assigned to this bin (2):
- LOC103643604 (molybdate transporter 1)
- LOC100284487 (sulfate transporter)
